Organism: Neosynechococcus sphagnicola sy1. Proteins placed by automatic annotation (unreviewed entries).

Member: tRNA-guanosine(34) preQ1 transglycosylase (EC 2.4.2.29). Genes: tgt (DO97_01765, A0A098TLB3)
  7-aminomethyl-7-carbaguanine + guanosine(34) in tRNA = 7-aminomethyl-7-carbaguanosine(34) in tRNA + guanine [RHEA:24104]
Member: S-adenosylmethionine:tRNA ribosyltransferase-isomerase (EC 2.4.99.17). Genes: queA (DO97_01860, A0A098TLC5)
  7-aminomethyl-7-carbaguanosine(34) in tRNA + S-adenosyl-L-methionine = epoxyqueuosine(34) in tRNA + adenine + L-methionine + 2 H(+) [RHEA:32155]
Member: epoxyqueuosine reductase (EC 1.17.99.6). Genes: queG (DO97_17050, A0A098THZ5)
  epoxyqueuosine(34) in tRNA + AH2 = queuosine(34) in tRNA + A + H2O [RHEA:32159]

Pathway: tRNA-queuosine biosynthesis (trna modification) in Neosynechococcus sphagnicola sy1.
